ADP-L-glycero-beta-D-manno-heptose biosynthesis in Parazoarcus communis

Class: Nucleotide-sugar biosynthesis. Proteins placed by automatic annotation (unreviewed entries).

Sub-pathway: ADP-L-glycero-beta-D-manno-heptose from D-glycero-beta-D-manno-heptose 7-phosphate
Step 4 of 4: ADP-glyceromanno-heptose 6-epimerase (EC 5.1.3.20). Genes: hldD (CEW83_17850, A0A2U8GTS0)
  ADP-D-glycero-beta-D-manno-heptose = ADP-L-glycero-beta-D-manno-heptose [RHEA:17577]
